Betaine biosynthesis via choline pathway in Palleronia salina

Class: Amine and polyamine biosynthesis. Proteins placed by automatic annotation (unreviewed entries).

Sub-pathway: betaine aldehyde from choline (cytochrome c reductase route)
Step 1 of 1: choline dehydrogenase (EC 1.1.99.1). Genes: SAMN04488012_104215 (A0A1M6G5Y0)
  choline + A = betaine aldehyde + AH2 [RHEA:17433]

Not placed at a step:
Other members. Genes: betI (SAMN04488012_104218, A0A1M6G6F1)
